Siroheme biosynthesis in Rhodopila globiformis

Class: Porphyrin-containing compound metabolism. Proteins placed by automatic annotation (unreviewed entries).

Other members. Genes: CCS01_22940 (A0A2S6N2L7), CCS01_13750 (A0A2S6NGK8)
